EMBL GEMs Mycobacterium saskatchewanense DSM 44616: Lysine metabolism
Organism: Mycobacterium saskatchewanense DSM 44616
6 reactions and 6 genes.
The model file names no subsystems; reactions are grouped by the subsystem or pathway that their identifiers have in BiGG, VMH, KEGG or MetaCyc, so a group may be only a fragment of its pathway.

reaction | equation | compartment | EC | gene rule | PMID
LYSMO: Lysine oxygenase | L-Lysine + O2 => CO2 + H+ + H2O + 5-Aminopentanamide | cytosol | 1.13.12.2 | - | -
APENTAMAH | H2O + 5-Aminopentanamide => 5-Aminopentanoate + Ammonia | cytosol | 3.5.1.30 | WP_085258638.1 | -
APTNAT: 5-aminopentanoate:2-oxoglutarate aminotransferase | 2-Oxoglutarate + 5-Aminopentanoate <=> L-Glutamate + 5-Oxopentanoate | cytosol | 2.6.1.48 | G6N56_RS15310 [WP_085255380_1] | -
OXPTNDH: Glutarate-semialdehyde:NAD+ oxidoreductase | H2O + Nicotinamide adenine dinucleotide + 5-Oxopentanoate => 2 H+ + Nicotinamide adenine dinucleotide - reduced + Glutarate | cytosol | 1.2.1.20 | G6N56_RS05755 [WP_085255666_1] or cspE [WP_085257303_1] | -
GLCOAS: Glutaryl-CoA synthetase | ATP + Coenzyme A + Glutarate => ADP + Phosphate + Glutaryl-CoA | cytosol | 6.2.1.6 | - | -
GLUTCOADHc: Glutaryl-CoA dehydrogenase (citosol) | Flavin adenine dinucleotide oxidized + H+ + Glutaryl-CoA => Crotonoyl-CoA + CO2 + Flavin adenine dinucleotide reduced | cytosol | 1.3.99.7 | G6N56_RS13055 [WP_085255813_1] or G6N56_RS20005 [WP_085257872_1] | -